# Fatty acid biosynthesis - Salinicoccus halodurans
KEGG pathway shv00061
Organism: Salinicoccus halodurans (Prokaryotes > Bacteria > Bacilli > Salinicoccus)
The steps and any description are KEGG's general ones. This genome's genes are matched to them by orthology.
Class: Metabolism > Lipid metabolism

Fatty acid biosynthesis, elongation (module M00083, complete in this genome)
1) Acetyl-[acyl-carrier protein] + Malonyl-[acyl-carrier protein] => Acetoacetyl-[acp]. Acetyl-[acyl-carrier protein] + Malonyl-[acyl-carrier protein] <=> Acetoacetyl-[acp] + CO2 + Acyl-carrier protein (R04355, EC 2.3.1.179). Catalysed by 3-oxoacyl-[acyl-carrier-protein] synthase II: AAT16_03415.
2) Acetoacetyl-[acp] <=> (3R)-3-Hydroxybutanoyl-[acyl-carrier protein]. (3R)-3-Hydroxybutanoyl-[acyl-carrier protein] + NADP+ <=> Acetoacetyl-[acp] + NADPH + H+ (R04533, EC 1.1.1.100). Catalysed by 3-oxoacyl-[acyl-carrier protein] reductase: AAT16_00375, AAT16_02300, AAT16_05690, AAT16_05945.
3) (3R)-3-Hydroxybutanoyl-[acyl-carrier protein] <=> But-2-enoyl-[acyl-carrier protein]. (3R)-3-Hydroxybutanoyl-[acyl-carrier protein] <=> But-2-enoyl-[acyl-carrier protein] + H2O (R04428, EC 4.2.1.59). Catalysed by 3-hydroxyacyl-[acyl-carrier-protein] dehydratase: AAT16_11640.
4) But-2-enoyl-[acyl-carrier protein] <=> Butyryl-[acp]. Butyryl-[acp] + NAD+ <=> But-2-enoyl-[acyl-carrier protein] + NADH + H+ (R04429, EC 1.3.1.9). Catalysed by enoyl-[acyl-carrier protein] reductase I: AAT16_03485. Alternatively: Butyryl-[acp] + NADP+ <=> But-2-enoyl-[acyl-carrier protein] + NADPH + H+ (R04430, EC 1.3.1.10). Catalysed by enoyl-[acyl-carrier protein] reductase I: AAT16_03485.
5) Butyryl-[acp] + Malonyl-[acyl-carrier protein] => 3-Oxohexanoyl-[acp]. Butyryl-[acp] + Malonyl-[acyl-carrier protein] <=> 3-Oxohexanoyl-[acp] + CO2 + Acyl-carrier protein (R04952, EC 2.3.1.179). Catalysed by 3-oxoacyl-[acyl-carrier-protein] synthase II: AAT16_03415.
6) 3-Oxohexanoyl-[acp] <=> (3R)-3-Hydroxyhexanoyl-[acyl-carrier protein]. (3R)-3-Hydroxyhexanoyl-[acyl-carrier protein] + NADP+ <=> 3-Oxohexanoyl-[acp] + NADPH + H+ (R04953, EC 1.1.1.100). Catalysed by 3-oxoacyl-[acyl-carrier protein] reductase: AAT16_00375, AAT16_02300, AAT16_05690, AAT16_05945.
7) (3R)-3-Hydroxyhexanoyl-[acyl-carrier protein] <=> trans-Hex-2-enoyl-[acp]. (3R)-3-Hydroxyhexanoyl-[acyl-carrier protein] <=> trans-Hex-2-enoyl-[acp] + H2O (R04954, EC 4.2.1.59). Catalysed by 3-hydroxyacyl-[acyl-carrier-protein] dehydratase: AAT16_11640.
8) trans-Hex-2-enoyl-[acp] <=> Hexanoyl-[acp]. Hexanoyl-[acp] + NAD+ <=> trans-Hex-2-enoyl-[acp] + NADH + H+ (R04955, EC 1.3.1.9). Catalysed by enoyl-[acyl-carrier protein] reductase I: AAT16_03485. Alternatively: Hexanoyl-[acp] + NADP+ <=> trans-Hex-2-enoyl-[acp] + NADPH + H+ (R04956, EC 1.3.1.10). Catalysed by enoyl-[acyl-carrier protein] reductase I: AAT16_03485.
9) Hexanoyl-[acp] + Malonyl-[acyl-carrier protein] => 3-Oxooctanoyl-[acp]. Hexanoyl-[acp] + Malonyl-[acyl-carrier protein] <=> 3-Oxooctanoyl-[acp] + CO2 + Acyl-carrier protein (R04957, EC 2.3.1.179). Catalysed by 3-oxoacyl-[acyl-carrier-protein] synthase II: AAT16_03415.
10) 3-Oxooctanoyl-[acp] <=> (3R)-3-Hydroxyoctanoyl-[acyl-carrier protein]. (3R)-3-Hydroxyoctanoyl-[acyl-carrier protein] + NADP+ <=> 3-Oxooctanoyl-[acp] + NADPH + H+ (R04536, EC 1.1.1.100). Catalysed by 3-oxoacyl-[acyl-carrier protein] reductase: AAT16_00375, AAT16_02300, AAT16_05690, AAT16_05945.
11) (3R)-3-Hydroxyoctanoyl-[acyl-carrier protein] <=> trans-Oct-2-enoyl-[acp]. (3R)-3-Hydroxyoctanoyl-[acyl-carrier protein] <=> trans-Oct-2-enoyl-[acp] + H2O (R04537, EC 4.2.1.59). Catalysed by 3-hydroxyacyl-[acyl-carrier-protein] dehydratase: AAT16_11640.
12) trans-Oct-2-enoyl-[acp] <=> Octanoyl-[acp]. Octanoyl-[acp] + NAD+ <=> trans-Oct-2-enoyl-[acp] + NADH + H+ (R04958, EC 1.3.1.9). Catalysed by enoyl-[acyl-carrier protein] reductase I: AAT16_03485. Alternatively: Octanoyl-[acp] + NADP+ <=> trans-Oct-2-enoyl-[acp] + NADPH + H+ (R04959, EC 1.3.1.10). Catalysed by enoyl-[acyl-carrier protein] reductase I: AAT16_03485.
13) Octanoyl-[acp] + Malonyl-[acyl-carrier protein] => 3-Oxodecanoyl-[acp]. Octanoyl-[acp] + Malonyl-[acyl-carrier protein] <=> 3-Oxodecanoyl-[acp] + CO2 + Acyl-carrier protein (R04960, EC 2.3.1.179). Catalysed by 3-oxoacyl-[acyl-carrier-protein] synthase II: AAT16_03415.
14) 3-Oxodecanoyl-[acp] <=> (3R)-3-Hydroxydecanoyl-[acyl-carrier protein]. (3R)-3-Hydroxydecanoyl-[acyl-carrier protein] + NADP+ <=> 3-Oxodecanoyl-[acp] + NADPH (R04534, EC 1.1.1.100). Catalysed by 3-oxoacyl-[acyl-carrier protein] reductase: AAT16_00375, AAT16_02300, AAT16_05690, AAT16_05945.
15) (3R)-3-Hydroxydecanoyl-[acyl-carrier protein] <=> trans-Dec-2-enoyl-[acp]. (3R)-3-Hydroxydecanoyl-[acyl-carrier protein] <=> trans-Dec-2-enoyl-[acp] + H2O (R04535, EC 4.2.1.59). Catalysed by 3-hydroxyacyl-[acyl-carrier-protein] dehydratase: AAT16_11640.
16) trans-Dec-2-enoyl-[acp] <=> Decanoyl-[acp]. Decanoyl-[acp] + NAD+ <=> trans-Dec-2-enoyl-[acp] + NADH + H+ (R04961, EC 1.3.1.9). Catalysed by enoyl-[acyl-carrier protein] reductase I: AAT16_03485. Alternatively: Decanoyl-[acp] + NADP+ <=> trans-Dec-2-enoyl-[acp] + NADPH + H+ (R04962, EC 1.3.1.10). Catalysed by enoyl-[acyl-carrier protein] reductase I: AAT16_03485.
17) Decanoyl-[acp] + Malonyl-[acyl-carrier protein] => 3-Oxododecanoyl-[acp]. Decanoyl-[acp] + Malonyl-[acyl-carrier protein] <=> 3-Oxododecanoyl-[acp] + CO2 + Acyl-carrier protein (R04963, EC 2.3.1.179). Catalysed by 3-oxoacyl-[acyl-carrier-protein] synthase II: AAT16_03415.
18) 3-Oxododecanoyl-[acp] <=> (3R)-3-Hydroxydodecanoyl-[acyl-carrier protein]. (3R)-3-Hydroxydodecanoyl-[acyl-carrier protein] + NADP+ <=> 3-Oxododecanoyl-[acp] + NADPH + H+ (R04964, EC 1.1.1.100). Catalysed by 3-oxoacyl-[acyl-carrier protein] reductase: AAT16_00375, AAT16_02300, AAT16_05690, AAT16_05945.
19) (3R)-3-Hydroxydodecanoyl-[acyl-carrier protein] <=> trans-Dodec-2-enoyl-[acp]. (3R)-3-Hydroxydodecanoyl-[acyl-carrier protein] <=> trans-Dodec-2-enoyl-[acp] + H2O (R04965, EC 4.2.1.59). Catalysed by 3-hydroxyacyl-[acyl-carrier-protein] dehydratase: AAT16_11640.
20) trans-Dodec-2-enoyl-[acp] <=> Dodecanoyl-[acyl-carrier protein]. Dodecanoyl-[acyl-carrier protein] + NAD+ <=> trans-Dodec-2-enoyl-[acp] + NADH + H+ (R04724, EC 1.3.1.9). Catalysed by enoyl-[acyl-carrier protein] reductase I: AAT16_03485. Alternatively: Dodecanoyl-[acyl-carrier protein] + NADP+ <=> trans-Dodec-2-enoyl-[acp] + NADPH + H+ (R04725, EC 1.3.1.10). Catalysed by enoyl-[acyl-carrier protein] reductase I: AAT16_03485.
21) Dodecanoyl-[acyl-carrier protein] + Malonyl-[acyl-carrier protein] => 3-Oxotetradecanoyl-[acp]. Dodecanoyl-[acyl-carrier protein] + Malonyl-[acyl-carrier protein] <=> 3-Oxotetradecanoyl-[acp] + CO2 + Acyl-carrier protein (R04726, EC 2.3.1.179). Catalysed by 3-oxoacyl-[acyl-carrier-protein] synthase II: AAT16_03415.
22) 3-Oxotetradecanoyl-[acp] <=> (3R)-3-Hydroxytetradecanoyl-[acyl-carrier protein]. (3R)-3-Hydroxytetradecanoyl-[acyl-carrier protein] + NADP+ <=> 3-Oxotetradecanoyl-[acp] + NADPH + H+ (R04566, EC 1.1.1.100). Catalysed by 3-oxoacyl-[acyl-carrier protein] reductase: AAT16_00375, AAT16_02300, AAT16_05690, AAT16_05945.
23) (3R)-3-Hydroxytetradecanoyl-[acyl-carrier protein] <=> trans-Tetradec-2-enoyl-[acp]. (3R)-3-Hydroxytetradecanoyl-[acyl-carrier protein] <=> trans-Tetradec-2-enoyl-[acp] + H2O (R04568, EC 4.2.1.59). Catalysed by 3-hydroxyacyl-[acyl-carrier-protein] dehydratase: AAT16_11640.
24) trans-Tetradec-2-enoyl-[acp] <=> Tetradecanoyl-[acp]. Tetradecanoyl-[acp] + NAD+ <=> trans-Tetradec-2-enoyl-[acp] + NADH + H+ (R04966, EC 1.3.1.9). Catalysed by enoyl-[acyl-carrier protein] reductase I: AAT16_03485. Alternatively: Tetradecanoyl-[acp] + NADP+ <=> trans-Tetradec-2-enoyl-[acp] + NADPH + H+ (R04967, EC 1.3.1.10). Catalysed by enoyl-[acyl-carrier protein] reductase I: AAT16_03485.
25) Tetradecanoyl-[acp] + Malonyl-[acyl-carrier protein] => 3-Oxohexadecanoyl-[acp]. Tetradecanoyl-[acp] + Malonyl-[acyl-carrier protein] <=> 3-Oxohexadecanoyl-[acp] + CO2 + Acyl-carrier protein (R04968, EC 2.3.1.179). Catalysed by 3-oxoacyl-[acyl-carrier-protein] synthase II: AAT16_03415.
26) 3-Oxohexadecanoyl-[acp] <=> (3R)-3-Hydroxypalmitoyl-[acyl-carrier protein]. (3R)-3-Hydroxypalmitoyl-[acyl-carrier protein] + NADP+ <=> 3-Oxohexadecanoyl-[acp] + NADPH + H+ (R04543, EC 1.1.1.100). Catalysed by 3-oxoacyl-[acyl-carrier protein] reductase: AAT16_00375, AAT16_02300, AAT16_05690, AAT16_05945.
27) (3R)-3-Hydroxypalmitoyl-[acyl-carrier protein] <=> trans-Hexadec-2-enoyl-[acp]. (3R)-3-Hydroxypalmitoyl-[acyl-carrier protein] <=> trans-Hexadec-2-enoyl-[acp] + H2O (R04544, EC 4.2.1.59). Catalysed by 3-hydroxyacyl-[acyl-carrier-protein] dehydratase: AAT16_11640.
28) trans-Hexadec-2-enoyl-[acp] <=> Hexadecanoyl-[acp]. Hexadecanoyl-[acp] + NAD+ <=> trans-Hexadec-2-enoyl-[acp] + NADH + H+ (R04969, EC 1.3.1.9). Catalysed by enoyl-[acyl-carrier protein] reductase I: AAT16_03485. Alternatively: Hexadecanoyl-[acp] + NADP+ <=> trans-Hexadec-2-enoyl-[acp] + NADPH + H+ (R04970, EC 1.3.1.10). Catalysed by enoyl-[acyl-carrier protein] reductase I: AAT16_03485.

Fatty acid biosynthesis, initiation (module M00082, complete in this genome)
1) Acetyl-CoA <=> Malonyl-CoA. ATP + Acetyl-CoA + HCO3- <=> ADP + Orthophosphate + Malonyl-CoA (R00742, EC 6.4.1.2). Catalysed by acetyl-CoA carboxylase, biotin carboxylase subunit: AAT16_07165, AAT16_10505; acetyl-CoA carboxylase carboxyl transferase subunit alpha: AAT16_08355; acetyl-CoA carboxylase carboxyl transferase subunit beta: AAT16_08360; acetyl-CoA carboxylase biotin carboxyl carrier protein: AAT16_07160, AAT16_10510.
2) Malonyl-CoA => Malonyl-[acyl-carrier protein]. Malonyl-CoA + Acyl-carrier protein <=> CoA + Malonyl-[acyl-carrier protein] (R01626, EC 2.3.1.39). Catalysed by [acyl-carrier-protein] S-malonyltransferase: AAT16_05685.
3) From the substrate of step 1: Acetyl-CoA => Acetyl-[acyl-carrier protein]. Reaction R01624. No gene is listed for this step.
4) Acetyl-[acyl-carrier protein] + Malonyl-[acyl-carrier protein] => Acetoacetyl-[acp]. Reaction R04355 (AAT16_03415), as in step 1 of module M00083.
* Alternative to steps 3-4: Acetyl-CoA + Malonyl-[acyl-carrier protein] => Acetoacetyl-[acp]. Acetyl-CoA + Malonyl-[acyl-carrier protein] <=> Acetoacetyl-[acp] + CoA + CO2 (R10707, EC 2.3.1.180). Catalysed by 3-oxoacyl-[acyl-carrier-protein] synthase III: AAT16_03410.

Further reactions
* Hexadecanoic acid => Palmitoyl-CoA. ATP + Hexadecanoic acid + CoA <=> AMP + Palmitoyl-CoA + Diphosphate (R01280, EC 6.2.1.3). Catalysed by long-chain-fatty-acid---CoA ligase: AAT16_08945.
* Acyl-[acyl-carrier protein] + Malonyl-[acyl-carrier protein] => 3-Oxoacyl-[acyl-carrier protein]. Acyl-[acyl-carrier protein] + Malonyl-[acyl-carrier protein] <=> 3-Oxoacyl-[acyl-carrier protein] + CO2 + Acyl-carrier protein (R02768, EC 2.3.1.179). Catalysed by 3-oxoacyl-[acyl-carrier-protein] synthase II: AAT16_03415.
* 3-Oxoacyl-[acyl-carrier protein] <=> (3R)-3-Hydroxyacyl-[acyl-carrier protein]. (3R)-3-Hydroxyacyl-[acyl-carrier protein] + NADP+ <=> 3-Oxoacyl-[acyl-carrier protein] + NADPH + H+ (R02767, EC 1.1.1.100). Catalysed by 3-oxoacyl-[acyl-carrier protein] reductase: AAT16_00375, AAT16_02300, AAT16_05690, AAT16_05945.
* (3R)-3-Hydroxyacyl-[acyl-carrier protein] <=> trans-2,3-Dehydroacyl-[acyl-carrier protein]. (3R)-3-Hydroxyacyl-[acyl-carrier protein] <=> trans-2,3-Dehydroacyl-[acyl-carrier protein] + H2O (R10208, EC 4.2.1.59). Catalysed by 3-hydroxyacyl-[acyl-carrier-protein] dehydratase: AAT16_11640.
* trans-2,3-Dehydroacyl-[acyl-carrier protein] <=> Acyl-[acyl-carrier protein]. Acyl-[acyl-carrier protein] + NAD+ <=> trans-2,3-Dehydroacyl-[acyl-carrier protein] + NADH + H+ (R01403, EC 1.3.1.9). Catalysed by enoyl-[acyl-carrier protein] reductase I: AAT16_03485.
* trans-2,3-Dehydroacyl-[acyl-carrier protein] <=> Acyl-[acyl-carrier protein]. Acyl-[acyl-carrier protein] + NADP+ <=> trans-2,3-Dehydroacyl-[acyl-carrier protein] + NADPH + H+ (R01404, EC 1.3.1.10). Catalysed by enoyl-[acyl-carrier protein] reductase I: AAT16_03485.
* Hexadecanoyl-[acp] + Malonyl-[acyl-carrier protein] => 3-Oxostearoyl-[acp]. Hexadecanoyl-[acp] + Malonyl-[acyl-carrier protein] <=> 3-Oxostearoyl-[acp] + Acyl-carrier protein + CO2 (R07762, EC 2.3.1.179). Catalysed by 3-oxoacyl-[acyl-carrier-protein] synthase II: AAT16_03415.
* 3-Oxostearoyl-[acp] <=> (3R)-3-Hydroxyoctadecanoyl-[acyl-carrier protein]. 3-Oxostearoyl-[acp] + NADPH + H+ <=> (3R)-3-Hydroxyoctadecanoyl-[acyl-carrier protein] + NADP+ (R07763, EC 1.1.1.100). Catalysed by 3-oxoacyl-[acyl-carrier protein] reductase: AAT16_00375, AAT16_02300, AAT16_05690, AAT16_05945.
* (3R)-3-Hydroxyoctadecanoyl-[acyl-carrier protein] <=> (2E)-Octadecenoyl-[acp]. (3R)-3-Hydroxyoctadecanoyl-[acyl-carrier protein] <=> (2E)-Octadecenoyl-[acp] + H2O (R07764, EC 2.3.1.-, 4.2.1.-). Catalysed by 3-hydroxyacyl-[acyl-carrier-protein] dehydratase: AAT16_11640.
* (2E)-Octadecenoyl-[acp] <=> Octadecanoyl-[acyl-carrier protein]. (2E)-Octadecenoyl-[acp] + NADH + H+ <=> Octadecanoyl-[acyl-carrier protein] + NAD+ (R07765, EC 1.3.1.9). Catalysed by enoyl-[acyl-carrier protein] reductase I: AAT16_03485.
* Long-chain fatty acid => Long-chain acyl-CoA. ATP + Long-chain fatty acid + CoA <=> AMP + Diphosphate + Long-chain acyl-CoA (R00390, EC 6.2.1.3). Catalysed by long-chain-fatty-acid---CoA ligase: AAT16_08945.

Other genes on the map
* AAT16_05695: acyl carrier protein [K02078]

Modules complete in this genome
* beta-Oxidation, acyl-CoA synthesis (M00086)
* Fatty acid biosynthesis, initiation (M00082)
* Fatty acid biosynthesis, elongation (M00083)
